A KEGG organism pathway
Organism: Penaeus japonicus (kuruma prawn) (Eukaryotes > Animals > other Arthropods > Crustaceans)
Genes are placed on KEGG's reference pathway by orthology. The organism may not use every step.

Reactions:
Phenylpyruvate <=> L-Phenylalanine. L-Phenylalanine + 2-Oxoglutarate <=> Phenylpyruvate + L-Glutamate (R00694, EC 2.6.1.1, 2.6.1.5). Catalysed by tyrosine aminotransferase: 122251302; aspartate aminotransferase, cytoplasmic: Got1 (122265690); aspartate aminotransferase, mitochondrial: Got2 (122245799).
Phenylpyruvate => 2-Hydroxyphenylacetate. Phenylpyruvate + Oxygen <=> 2-Hydroxyphenylacetate + CO2 (R01372, EC 1.13.11.27). Catalysed by 4-hydroxyphenylpyruvate dioxygenase: Hpd (122246407).
Phenylacetaldehyde <=> Phenylacetic acid. Phenylacetaldehyde + NAD+ + H2O <=> Phenylacetic acid + NADH + H+ (R02536, EC 1.2.1.5). Catalysed by aldehyde dehydrogenase (NAD(P)+): 122244371.
Phenylacetaldehyde <=> Phenylacetic acid. Phenylacetaldehyde + NADP+ + H2O <=> Phenylacetic acid + NADPH + H+ (R02537, EC 1.2.1.5). Catalysed by aldehyde dehydrogenase (NAD(P)+): 122244371.
Phenylpyruvate <=> 2-Hydroxy-3-phenylpropenoate (R01378, EC 5.3.2.1). Catalysed by phenylpyruvate tautomerase: 122255693.
L-Phenylalanine => Phenethylamine. L-Phenylalanine <=> Phenethylamine + CO2 (R00699, EC 4.1.1.28). Catalysed by aromatic-L-amino-acid/L-tryptophan decarboxylase: Ddc (122258222).
Phenethylamine <=> Phenylacetaldehyde. Phenethylamine + Oxygen + H2O <=> Phenylacetaldehyde + Ammonia + Hydrogen peroxide (R02613, EC 1.4.3.4). Catalysed by monoamine oxidase: 122251567.

This pathway is Phenylalanine metabolism - Penaeus japonicus (kuruma prawn).
KEGG pathway pja00360
Class: Metabolism > Amino acid metabolism
